Threonine and Lysine Metabolism in Collimonas pratensis Ter91
Subsystem of EMBL GEMs Collimonas pratensis Ter91, a genome-scale metabolic model of Collimonas pratensis Ter91. It holds 13 reactions and 20 genes.
The model file names no subsystems; reactions are grouped by the subsystem or pathway that their identifiers have in BiGG, VMH, KEGG or MetaCyc, so a group may be only a fragment of its pathway.

reaction | equation | compartment | EC | gene rule | PMID
ASAD: Aspartate-semialdehyde dehydrogenase | L-Aspartate 4-semialdehyde + NADP+ + Phosphate ⇌ 4-Phospho-L-aspartate + H+ + NADPH | cytosol | 1.2.1.11 | WP_061940219.1 | -
ASPK: Aspartate kinase | L-Aspartate + ATP ⇌ 4-Phospho-L-aspartate + ADP | cytosol | 2.7.2.4 | WP_061941307.1 | -
ATHRDHr: L-allo-threonine dehydrogenase | L-Allo-threonine + NADP+ ⇌ L-2-Amino-3-oxobutanoate + H+ + NADPH | cytosol | 1.1.1.381 | WP_061940368.1 or WP_061942949.1 | -
DHDPS: Dihydrodipicolinate synthase | L-Aspartate 4-semialdehyde + Pyruvate → 2,3-Dihydrodipicolinate + H+ + 2 H2O | cytosol | - | WP_061936826.1 or WP_061937317.1 or WP_061939148.1 or WP_061939808.1 | -
DHDPRy: Dihydrodipicolinate reductase (NADPH) | 2,3-Dihydrodipicolinate + H+ + NADPH → NADP+ + 2,3,4,5-Tetrahydrodipicolinate | cytosol | 1.3.1.26 | WP_061944264.1 | -
THDPS: Tetrahydrodipicolinate succinylase | H2O + Succinyl-CoA + 2,3,4,5-Tetrahydrodipicolinate → CoA + N-Succinyl-2-L-amino-6-oxoheptanedioate | cytosol | 2.3.1.117 | WP_061942354.1 | -
SDPTA: Succinyldiaminopimelate transaminase | 2-Oxoglutarate + N-Succinyl-LL-2,6-diaminoheptanedioate ⇌ L-Glutamate + N-Succinyl-2-L-amino-6-oxoheptanedioate | cytosol | 2.6.1.17 | WP_061942352.1 | -
HSK: Homoserine kinase | ATP + L-Homoserine → ADP + H+ + O-Phospho-L-homoserine | cytosol | 2.7.1.39 | WP_061937184.1 | -
THRS: Threonine synthase | H2O + O-Phospho-L-homoserine → Phosphate + L-Threonine | cytosol | 4.2.3.1 | WP_061941188.1 | -
SDPDS: Succinyl-diaminopimelate desuccinylase | H2O + N-Succinyl-LL-2,6-diaminoheptanedioate → LL-2,6-Diaminoheptanedioate + Succinate | cytosol | 3.5.1.18 | WP_061936522.1 or WP_061942360.1 or WP_061945221.1 | -
DAPE: Diaminopimelate epimerase | LL-2,6-Diaminoheptanedioate ⇌ Meso-2,6-Diaminoheptanedioate | cytosol | 5.1.1.7 | WP_061944723.1 | -
DAPDC: Diaminopimelate decarboxylase | Meso-2,6-Diaminoheptanedioate + H+ → CO2 + L-Lysine | cytosol | 4.1.1.20 | WP_061936434.1 or WP_061938371.1 | -
LYSDC: Lysine decarboxylase | H+ + L-Lysine → 1,5-Diaminopentane + CO2 | cytosol | 4.1.1.18 | WP_061942059.1 | -

Genes: WP_061940219.1, WP_061941307.1, WP_061940368.1, WP_061942949.1, WP_061936434.1, WP_061938371.1, WP_061944723.1, WP_061944264.1, WP_061936826.1, WP_061937317.1, WP_061939148.1, WP_061939808.1, WP_061937184.1, WP_061942059.1, WP_061936522.1, WP_061942360.1, WP_061945221.1, WP_061942352.1, WP_061942354.1, WP_061941188.1